S-adenosyl-L-methionine biosynthesis in Propionibacterium freudenreichii subsp. shermanii CIRM-BIA1

Class: Amino-acid biosynthesis. Proteins placed by automatic annotation (unreviewed entries).

Sub-pathway: S-adenosyl-L-methionine from L-methionine
Step 1 of 1: methionine adenosyltransferase (EC 2.5.1.6). Genes: metK (PFREUD_11410, D7GDQ2)
  L-methionine + ATP + H2O = S-adenosyl-L-methionine + phosphate + diphosphate [RHEA:21080]
